RNA processing > organelle machinery > RNA modification > C-to-U RNA editing > PPR-type RNA editing factor activities > RNA editing factor (CREF7)
Arabidopsis thaliana, MapMan bin assignment (PLAZA 5.0)

Identifier: 16.11.3.3.4.34
Parent bin: RNA processing > organelle machinery > RNA modification > C-to-U RNA editing > PPR-type RNA editing factor activities

Genes assigned to this bin (1):
- AT5G66520 (Tetratricopeptide repeat (TPR)-like superfamily protein)
